Thiamine metabolism - Gordonia hongkongensis
KEGG pathway ghn00730
Organism: Gordonia hongkongensis (Prokaryotes > Bacteria > Actinomycetota > Gordonia)
Derived from the reference map by orthology, which does not show that the pathway is active here.
Class: Metabolism > Metabolism of cofactors and vitamins

[Thiamine biosynthesis, prokaryotes, AIR (+ DXP/glycine) => TMP/TPP (module M00895, partly present)]
1. Sulfur-carrier protein => Adenylyl-[sulfur-carrier protein]. Reaction R07459. No gene is listed for this step.
2. Adenylyl-[sulfur-carrier protein] => Thiocarboxy-[sulfur-carrier protein]. Reaction R07461. No gene is listed for this step.
3. New starting compound: Glycine => Iminoglycine. Glycine + Oxygen <=> Iminoglycine + Hydrogen peroxide (R07463, EC 1.4.3.19). Catalysed by glycine oxidase: thiO (MVF96_21535).
4. 1-Deoxy-D-xylulose 5-phosphate + Iminoglycine + Thiocarboxy-[sulfur-carrier protein] => 2-[(2R,5Z)-2-Carboxy-4-methylthiazol-5(2H)-ylidene]ethyl phosphate. 1-Deoxy-D-xylulose 5-phosphate + Iminoglycine + Thiocarboxy-[sulfur-carrier protein] <=> 2-[(2R,5Z)-2-Carboxy-4-methylthiazol-5(2H)-ylidene]ethyl phosphate + Sulfur-carrier protein + 2 H2O (R10247, EC 2.8.1.10). Catalysed by thiazole synthase: MVF96_21525.
5. 2-[(2R,5Z)-2-Carboxy-4-methylthiazol-5(2H)-ylidene]ethyl phosphate => 2-(2-Carboxy-4-methylthiazol-5-yl)ethyl phosphate. Reaction R09977. No gene is listed for this step.
6. New starting compound: Aminoimidazole ribotide => 4-Amino-2-methyl-5-(phosphooxymethyl)pyrimidine. Aminoimidazole ribotide + S-Adenosyl-L-methionine <=> 4-Amino-2-methyl-5-(phosphooxymethyl)pyrimidine + 5'-Deoxyadenosine + L-Methionine + Formate + CO (R03472, EC 4.1.99.17). Catalysed by phosphomethylpyrimidine synthase: thiC (MVF96_03045).
7. 4-Amino-2-methyl-5-(phosphooxymethyl)pyrimidine => 4-Amino-5-hydroxymethyl-2-methylpyrimidine diphosphate. ATP + 4-Amino-2-methyl-5-(phosphooxymethyl)pyrimidine <=> ADP + 4-Amino-5-hydroxymethyl-2-methylpyrimidine diphosphate (R04509, EC 2.7.4.7). Catalysed by hydroxymethylpyrimidine/phosphomethylpyrimidine kinase: thiD (MVF96_03040).
8. 4-Amino-5-hydroxymethyl-2-methylpyrimidine diphosphate + 2-(2-Carboxy-4-methylthiazol-5-yl)ethyl phosphate => Thiamin monophosphate. 4-Amino-5-hydroxymethyl-2-methylpyrimidine diphosphate + 2-(2-Carboxy-4-methylthiazol-5-yl)ethyl phosphate <=> Thiamin monophosphate + Diphosphate + CO2 (R10712, EC 2.5.1.3). Catalysed by thiamine-phosphate pyrophosphorylase: thiE (MVF96_21540).
9. Thiamin monophosphate => Thiamin diphosphate. ATP + Thiamin monophosphate <=> ADP + Thiamin diphosphate (R00617, EC 2.7.4.16). Catalysed by thiamine-monophosphate kinase: MVF96_15990.

[Thiamine salvage pathway, HMP/HET => TMP (module M00899, partly present)]
1. 5-(2-Hydroxyethyl)-4-methylthiazole => 4-Methyl-5-(2-phosphooxyethyl)thiazole. Reaction R04448. No gene is listed for this step.
2. New starting compound: 4-Amino-5-hydroxymethyl-2-methylpyrimidine => 4-Amino-2-methyl-5-(phosphooxymethyl)pyrimidine. ATP + 4-Amino-5-hydroxymethyl-2-methylpyrimidine <=> ADP + 4-Amino-2-methyl-5-(phosphooxymethyl)pyrimidine (R03471, EC 2.7.1.49). Catalysed by hydroxymethylpyrimidine/phosphomethylpyrimidine kinase: thiD.
3. 4-Amino-2-methyl-5-(phosphooxymethyl)pyrimidine => 4-Amino-5-hydroxymethyl-2-methylpyrimidine diphosphate. Reaction R04509 (thiD), as in step 7 of module M00895.
4. 4-Amino-5-hydroxymethyl-2-methylpyrimidine diphosphate + 4-Methyl-5-(2-phosphooxyethyl)thiazole => Thiamin monophosphate. 4-Amino-5-hydroxymethyl-2-methylpyrimidine diphosphate + 4-Methyl-5-(2-phosphooxyethyl)thiazole <=> Diphosphate + Thiamin monophosphate (R03223, EC 2.5.1.3). Catalysed by thiamine-phosphate pyrophosphorylase: thiE.

[Further reactions]
- Thiamin monophosphate => Thiamine. Thiamin monophosphate + H2O <=> Thiamine + Orthophosphate (R02135, EC 3.1.3.100). Catalysed by ribosome biogenesis GTPase / thiamine phosphate phosphatase: rsgA (MVF96_12740), rsgA (MVF96_17695).
- Thiamin diphosphate => Thiamin monophosphate. Thiamin diphosphate + H2O <=> Thiamin monophosphate + Orthophosphate (R00615, EC 3.6.1.-). Catalysed by ribosome biogenesis GTPase / thiamine phosphate phosphatase: rsgA.
- Thiamin diphosphate => Thiamin triphosphate. Thiamin diphosphate + ADP <=> Thiamin triphosphate + AMP (R11319, EC 2.7.4.3). Catalysed by adenylate kinase: MVF96_17975.
- Thiamine => 4-Amino-5-hydroxymethyl-2-methylpyrimidine + 5-(2-Hydroxyethyl)-4-methylthiazole. Thiamine + H2O <=> 4-Amino-5-hydroxymethyl-2-methylpyrimidine + 5-(2-Hydroxyethyl)-4-methylthiazole + H+ (R02133, EC 3.5.99.2). Catalysed by thiaminase (transcriptional activator TenA): MVF96_05285.
- 4-Amino-5-aminomethyl-2-methylpyrimidine => 4-Amino-5-hydroxymethyl-2-methylpyrimidine. 4-Amino-5-aminomethyl-2-methylpyrimidine + H2O <=> 4-Amino-5-hydroxymethyl-2-methylpyrimidine + Ammonia (R09993, EC 3.5.99.2). Catalysed by thiaminase (transcriptional activator TenA): MVF96_05285.
- D-Glyceraldehyde 3-phosphate + Pyruvate => 1-Deoxy-D-xylulose 5-phosphate. Pyruvate + D-Glyceraldehyde 3-phosphate <=> 1-Deoxy-D-xylulose 5-phosphate + CO2 (R05636, EC 2.2.1.7). Catalysed by 1-deoxy-D-xylulose-5-phosphate synthase: dxs (MVF96_11030).
- [Enzyme]-cysteine + L-Cysteine => [Enzyme]-S-sulfanylcysteine. [Enzyme]-cysteine + L-Cysteine <=> [Enzyme]-S-sulfanylcysteine + L-Alanine (R07460, EC 2.8.1.7). Catalysed by cysteine desulfurase: MVF96_16215.
